MapMan bin: Protein homeostasis > ubiquitin-proteasome system > ubiquitin-fold protein deconjugation > SUMO deconjugation > peptidase (DeSI)
Species: Tarenaya hassleriana
Database: MapMan bin assignment (PLAZA 5.0)
Identifier: 19.2.3.2.5
Parent bin: Protein homeostasis > ubiquitin-proteasome system > ubiquitin-fold protein deconjugation > SUMO deconjugation

Genes assigned to this bin (2):
- THA.LOC104822505
- THA.LOC104818949
